MapMan bin: Lipid metabolism > lipid trafficking > endoplasmic reticulum-plastid lipid transfer > long-chain acyl-CoA synthetase (LACS9)
Species: Brachypodium distachyon
Database: MapMan bin assignment (PLAZA 5.0)
Identifier: 5.8.2.5
Parent bin: Lipid metabolism > lipid trafficking > endoplasmic reticulum-plastid lipid transfer

Genes assigned to this bin (4):
LOC100825157, LOC100838033, LOC100842259, LOC100828025
